Organism: Mus musculus (translated from human by orthology)
Evidence: text mining, prediction, high-throughput screens or automatic expansion of pathway diagrams; not curated as such by hand

Text-mined or predicted regulation:
1. Egf (Pro-epidermal growth factor) acts on [this gene product] [BEL-Large-Corpus; PMID 17081983]
2. Transcription factors without a cited paper, each regulates transcription of [this gene product]: Ahr, Eomes, Esrra, Klf3, Mafb, Mafk, Nfkb2, Nme2, Six2 [ReMap, DoRothEA confidence D]; Cebpa, Ctcf, Egr1, Esr1, Ets1, Foxa1, Foxp1, Gata3, Hnf4a, Prdm14, Runx1, Sox2, Spi1, Stat1, Tfap2c, Tp53 [PAZAR, DoRothEA confidence D]; Tal1 [HOCOMOCO, PAZAR, DoRothEA confidence C]
3. Phosphorylation at Thr299 by Egf [BEL-Large-Corpus; PMID 17081983]

Target: Ca10
Identifier: P61215
Protein name: Carbonic anhydrase-related protein 10